Porphyrin and chlorophyll metabolism in unclassified Erysipelatoclostridium (metagenomic species pangenome msp_1647)
Subsystem of Gut microbiome atlas model msp_1647, a genome-scale metabolic model of unclassified Erysipelatoclostridium (metagenomic species pangenome msp_1647). It holds 6 reactions.
The model file names no subsystems; reactions are grouped by the subsystem or pathway that their identifiers have in BiGG, VMH, KEGG or MetaCyc, so a group may be only a fragment of its pathway.

1. 5-Aminolevulinate hydro-lyase(adding 5-aminolevulinate and (rxn00029), EC 4.2.1.24
   2 5-Aminolevulinate → 2 H2O + H+ + Porphobilinogen  (cytosol)

2. Porphobilinogen ammonia-lyase (polymerizing) (rxn00060), EC 2.5.1.61, 4.3.1.8
   H2O + 4 Porphobilinogen → 4 NH3 + Hydroxymethylbilane  (cytosol)

3. Hydroxymethylbilane hydro-lyase(cyclizing) (rxn02264), EC 4.2.1.75
   Hydroxymethylbilane ⇌ H2O + UroporphyrinogenIII  (cytosol)

4. (S)-4-Amino-5-oxopentanoate 4,5-aminomutase (rxn01629), EC 5.4.3.8
   5-Aminolevulinate ⇌ L-Glutamate1-semialdehyde  (cytosol)

5. L-glutamate-semialdehyde: NADP+ (rxn06591), EC 1.2.1.70
   NADPH + H+ + L-Glutamyl-tRNA-Glu ⇌ NADP + L-Glutamate1-semialdehyde + tRNA-Glu  (cytosol)

6. L-Glutamate:tRNA(Glu) ligase (AMP-forming) (rxn06937), EC 6.1.1.17, 6.1.1.24
   ATP + L-Glutamate + H+ + tRNA-Glu → PPi + AMP + L-Glutamyl-tRNA-Glu  (cytosol)